AGORA2 Mycobacterium tuberculosis variant pinnipedii MP2: Respiration
Organism: Mycobacterium tuberculosis variant pinnipedii MP2
15 reactions and 46 genes.
Reactions are grouped by the subsystem they have in other AGORA2 strains.

1. ATP synthase (four protons for one ATP), EC 3.6.3.14
   ADP [cytoplasm] + 4 proton [extracellular] + hydrogenphosphate [cytoplasm] → ATP [cytoplasm] + Water [cytoplasm] + 3 proton [cytoplasm]
   Genes: Mycobacterium_tuberculosis_variant_pinnipedii_MP2__.RAST.CDS.1471 and Mycobacterium_tuberculosis_variant_pinnipedii_MP2__.RAST.CDS.1469 and Mycobacterium_tuberculosis_variant_pinnipedii_MP2__.RAST.CDS.1468 and unknown genes and Mycobacterium_tuberculosis_variant_pinnipedii_MP2__.RAST.CDS.1470 and Mycobacterium_tuberculosis_variant_pinnipedii_MP2__.RAST.CDS.1464 and unknown gene and Mycobacterium_tuberculosis_variant_pinnipedii_MP2__.RAST.CDS.1472
   MetaNetX MNXR81785

2. cytochrome-c oxidase (2 protons), EC 1.9.3.1
   2 Ferrocytochrome C + 2 proton + 0.5 O2 → 2 Ferricytochrome c + Water  (cytoplasm)
   Genes: Mycobacterium_tuberculosis_variant_pinnipedii_MP2__.RAST.CDS.2368 or Mycobacterium_tuberculosis_variant_pinnipedii_MP2__.RAST.CDS.559 or Mycobacterium_tuberculosis_variant_pinnipedii_MP2__.RAST.CDS.2361
   MetaNetX MNXR68605

3. cytochrome-c oxidase (H+/e- = 2), EC 1.9.3.1
   2 Ferrocytochrome C [cytoplasm] + 6 proton [cytoplasm] + 0.5 O2 [cytoplasm] → 2 Ferricytochrome c [cytoplasm] + Water [cytoplasm] + 4 proton [extracellular]
   Genes: Mycobacterium_tuberculosis_variant_pinnipedii_MP2__.RAST.CDS.2361 and Mycobacterium_tuberculosis_variant_pinnipedii_MP2__.RAST.CDS.2368 and Mycobacterium_tuberculosis_variant_pinnipedii_MP2__.RAST.CDS.559 and unknown gene
   MetaNetX MNXR80471

4. cytochrome oxidase bd (ubiquinol-8: 2 protons), EC 1.10.3.14
   2 proton [cytoplasm] + 0.5 O2 [cytoplasm] + Ubiquinol-8 [cytoplasm] → Water [cytoplasm] + 2 proton [extracellular] + Ubiquinone-8 [cytoplasm]
   Genes: (Mycobacterium_tuberculosis_variant_pinnipedii_MP2__.RAST.CDS.1743 and Mycobacterium_tuberculosis_variant_pinnipedii_MP2__.RAST.CDS.1742) or unknown genes and Mycobacterium_tuberculosis_variant_pinnipedii_MP2__.RAST.CDS.3250 and unknown genes and Mycobacterium_tuberculosis_variant_pinnipedii_MP2__.RAST.CDS.2363 and unknown gene and Mycobacterium_tuberculosis_variant_pinnipedii_MP2__.RAST.CDS.2364 and unknown genes and Mycobacterium_tuberculosis_variant_pinnipedii_MP2__.RAST.CDS.1741 and Mycobacterium_tuberculosis_variant_pinnipedii_MP2__.RAST.CDS.1740 and unknown gene)
   MetaNetX MNXR55178

5. ferredoxin oxidoreductase, EC 1.18.1.2
   Reduced ferredoxin + Nicotinamide adenine dinucleotide phosphate ⇌ Oxidized ferredoxin + proton + Nicotinamide adenine dinucleotide phosphate - reduced  (cytoplasm)
   Genes: Mycobacterium_tuberculosis_variant_pinnipedii_MP2__.RAST.CDS.489 or Mycobacterium_tuberculosis_variant_pinnipedii_MP2__.RAST.CDS.176
   MetaNetX MNXR2293

6. hydrogenase (ubiquinone-8: 2 protons), EC 1.12.99.6
   Hydrogen [cytoplasm] + 2 proton [cytoplasm] + Ubiquinone-8 [cytoplasm] → 2 proton [extracellular] + Ubiquinol-8 [cytoplasm]
   Genes: Mycobacterium_tuberculosis_variant_pinnipedii_MP2__.RAST.CDS.3965 and unknown gene and Mycobacterium_tuberculosis_variant_pinnipedii_MP2__.RAST.CDS.3964 and unknown genes and Mycobacterium_tuberculosis_variant_pinnipedii_MP2__.RAST.CDS.1743 and Mycobacterium_tuberculosis_variant_pinnipedii_MP2__.RAST.CDS.3969 and Mycobacterium_tuberculosis_variant_pinnipedii_MP2__.RAST.CDS.3966 and unknown gene
   MetaNetX MNXR69266

7. NADH dehydrogenase (ubiquinone-8 ), EC 1.6.5.3
   proton + Nicotinamide adenine dinucleotide - reduced + Ubiquinone-8 → Nicotinamide adenine dinucleotide + Ubiquinol-8  (cytoplasm)
   Genes: Mycobacterium_tuberculosis_variant_pinnipedii_MP2__.RAST.CDS.2627 or Mycobacterium_tuberculosis_variant_pinnipedii_MP2__.RAST.CDS.425 or Mycobacterium_tuberculosis_variant_pinnipedii_MP2__.RAST.CDS.17
   MetaNetX MNXR83430

8. NADH dehydrogenase (ubiquinone-8 & 3.5 protons), EC 1.6.5.3
   4.5 proton [cytoplasm] + Nicotinamide adenine dinucleotide - reduced [cytoplasm] + Ubiquinone-8 [cytoplasm] → 3.5 proton [extracellular] + Nicotinamide adenine dinucleotide [cytoplasm] + Ubiquinol-8 [cytoplasm]
   Genes: Mycobacterium_tuberculosis_variant_pinnipedii_MP2__.RAST.CDS.2069 and Mycobacterium_tuberculosis_variant_pinnipedii_MP2__.RAST.CDS.2068 and Mycobacterium_tuberculosis_variant_pinnipedii_MP2__.RAST.CDS.2073 and Mycobacterium_tuberculosis_variant_pinnipedii_MP2__.RAST.CDS.2066 and Mycobacterium_tuberculosis_variant_pinnipedii_MP2__.RAST.CDS.2070 and Mycobacterium_tuberculosis_variant_pinnipedii_MP2__.RAST.CDS.2063 and Mycobacterium_tuberculosis_variant_pinnipedii_MP2__.RAST.CDS.2072 and Mycobacterium_tuberculosis_variant_pinnipedii_MP2__.RAST.CDS.2064 and Mycobacterium_tuberculosis_variant_pinnipedii_MP2__.RAST.CDS.2067 and Mycobacterium_tuberculosis_variant_pinnipedii_MP2__.RAST.CDS.2061 and Mycobacterium_tuberculosis_variant_pinnipedii_MP2__.RAST.CDS.2074 and Mycobacterium_tuberculosis_variant_pinnipedii_MP2__.RAST.CDS.2065 and Mycobacterium_tuberculosis_variant_pinnipedii_MP2__.RAST.CDS.2071 and Mycobacterium_tuberculosis_variant_pinnipedii_MP2__.RAST.CDS.2062
   MetaNetX MNXR83431

9. NADH dehydrogenase (demethylmenaquinone-8 & 0 protons), EC 1.6.5.3
   2-Demethylmenaquinone 8 + proton + Nicotinamide adenine dinucleotide - reduced → 2-Demethylmenaquinol 8 + Nicotinamide adenine dinucleotide  (cytoplasm)
   Genes: Mycobacterium_tuberculosis_variant_pinnipedii_MP2__.RAST.CDS.17 or Mycobacterium_tuberculosis_variant_pinnipedii_MP2__.RAST.CDS.425 or Mycobacterium_tuberculosis_variant_pinnipedii_MP2__.RAST.CDS.2627
   MetaNetX MNXR26765

10. Nitrate reductase (Ubiquinol-8), EC 1.7.99.4
   2 proton [cytoplasm] + Nitrate [cytoplasm] + Ubiquinol-8 [cytoplasm] → Water [cytoplasm] + 2 proton [extracellular] + Nitrite [cytoplasm] + Ubiquinone-8 [cytoplasm]
   Genes: Mycobacterium_tuberculosis_variant_pinnipedii_MP2__.RAST.CDS.1241 and (Mycobacterium_tuberculosis_variant_pinnipedii_MP2__.RAST.CDS.1239 or Mycobacterium_tuberculosis_variant_pinnipedii_MP2__.RAST.CDS.1873) and Mycobacterium_tuberculosis_variant_pinnipedii_MP2__.RAST.CDS.1240 and Mycobacterium_tuberculosis_variant_pinnipedii_MP2__.RAST.CDS.1242
   MetaNetX MNXR55771

11. nitrite Reductase (NADH), EC 1.7.1.15
   5 proton + 3 Nicotinamide adenine dinucleotide - reduced + Nitrite → 2 Water + 3 Nicotinamide adenine dinucleotide + Ammonium  (cytoplasm)
   Genes: unknown gene and Mycobacterium_tuberculosis_variant_pinnipedii_MP2__.RAST.CDS.2984 and Mycobacterium_tuberculosis_variant_pinnipedii_MP2__.RAST.CDS.2985
   MetaNetX MNXR83471

12. Nitrite reductase (NADP), EC 1.7.1.4
   5 proton + 3 Nicotinamide adenine dinucleotide phosphate - reduced + Nitrite → 2 Water + 3 Nicotinamide adenine dinucleotide phosphate + Ammonium  (cytoplasm)
   Genes: Mycobacterium_tuberculosis_variant_pinnipedii_MP2__.RAST.CDS.2984 or Mycobacterium_tuberculosis_variant_pinnipedii_MP2__.RAST.CDS.2985
   MetaNetX MNXR83472

13. cytochrome oxidase bd (menaquinol-8: 2 protons), EC 1.10.3.12
   2 proton [cytoplasm] + Menaquinol 8 [cytoplasm] + 0.5 O2 [cytoplasm] → Water [cytoplasm] + 2 proton [extracellular] + Menaquinone 8 [cytoplasm]
   Genes: Mycobacterium_tuberculosis_variant_pinnipedii_MP2__.RAST.CDS.2364 or Mycobacterium_tuberculosis_variant_pinnipedii_MP2__.RAST.CDS.1743 or Mycobacterium_tuberculosis_variant_pinnipedii_MP2__.RAST.CDS.2363 or Mycobacterium_tuberculosis_variant_pinnipedii_MP2__.RAST.CDS.1742 or Mycobacterium_tuberculosis_variant_pinnipedii_MP2__.RAST.CDS.3250
   MetaNetX MNXR68616

14. NADH dehydrogenase (menaquinone-8 & 0 protons), EC 1.6.5.3
   proton + Menaquinone 8 + Nicotinamide adenine dinucleotide - reduced → Menaquinol 8 + Nicotinamide adenine dinucleotide  (cytoplasm)
   Genes: Mycobacterium_tuberculosis_variant_pinnipedii_MP2__.RAST.CDS.425 or Mycobacterium_tuberculosis_variant_pinnipedii_MP2__.RAST.CDS.17 or Mycobacterium_tuberculosis_variant_pinnipedii_MP2__.RAST.CDS.2627
   MetaNetX MNXR83428

15. Nitrate reductase (Menaquinol-8), EC 1.7.99.4
   2 proton [cytoplasm] + Menaquinol 8 [cytoplasm] + Nitrate [cytoplasm] → Water [cytoplasm] + 2 proton [extracellular] + Menaquinone 8 [cytoplasm] + Nitrite [cytoplasm]
   Genes: Mycobacterium_tuberculosis_variant_pinnipedii_MP2__.RAST.CDS.2984 or ((Mycobacterium_tuberculosis_variant_pinnipedii_MP2__.RAST.CDS.1239 or Mycobacterium_tuberculosis_variant_pinnipedii_MP2__.RAST.CDS.1873) and Mycobacterium_tuberculosis_variant_pinnipedii_MP2__.RAST.CDS.1241 and Mycobacterium_tuberculosis_variant_pinnipedii_MP2__.RAST.CDS.1242 and Mycobacterium_tuberculosis_variant_pinnipedii_MP2__.RAST.CDS.1240)
   MetaNetX MNXR69545

Genes: Mycobacterium_tuberculosis_variant_pinnipedii_MP2__.RAST.CDS.1471, Mycobacterium_tuberculosis_variant_pinnipedii_MP2__.RAST.CDS.1469, Mycobacterium_tuberculosis_variant_pinnipedii_MP2__.RAST.CDS.1468, Mycobacterium_tuberculosis_variant_pinnipedii_MP2__.RAST.CDS.1470, Mycobacterium_tuberculosis_variant_pinnipedii_MP2__.RAST.CDS.1464, Mycobacterium_tuberculosis_variant_pinnipedii_MP2__.RAST.CDS.1472, Mycobacterium_tuberculosis_variant_pinnipedii_MP2__.RAST.CDS.2368, Mycobacterium_tuberculosis_variant_pinnipedii_MP2__.RAST.CDS.559, Mycobacterium_tuberculosis_variant_pinnipedii_MP2__.RAST.CDS.2361, Mycobacterium_tuberculosis_variant_pinnipedii_MP2__.RAST.CDS.1743, Mycobacterium_tuberculosis_variant_pinnipedii_MP2__.RAST.CDS.1742, Mycobacterium_tuberculosis_variant_pinnipedii_MP2__.RAST.CDS.3250, Mycobacterium_tuberculosis_variant_pinnipedii_MP2__.RAST.CDS.2363, Mycobacterium_tuberculosis_variant_pinnipedii_MP2__.RAST.CDS.2364, Mycobacterium_tuberculosis_variant_pinnipedii_MP2__.RAST.CDS.1741, Mycobacterium_tuberculosis_variant_pinnipedii_MP2__.RAST.CDS.1740, Mycobacterium_tuberculosis_variant_pinnipedii_MP2__.RAST.CDS.489, Mycobacterium_tuberculosis_variant_pinnipedii_MP2__.RAST.CDS.176, Mycobacterium_tuberculosis_variant_pinnipedii_MP2__.RAST.CDS.3965, Mycobacterium_tuberculosis_variant_pinnipedii_MP2__.RAST.CDS.3964, Mycobacterium_tuberculosis_variant_pinnipedii_MP2__.RAST.CDS.3969, Mycobacterium_tuberculosis_variant_pinnipedii_MP2__.RAST.CDS.3966, Mycobacterium_tuberculosis_variant_pinnipedii_MP2__.RAST.CDS.425, Mycobacterium_tuberculosis_variant_pinnipedii_MP2__.RAST.CDS.17, Mycobacterium_tuberculosis_variant_pinnipedii_MP2__.RAST.CDS.2627, Mycobacterium_tuberculosis_variant_pinnipedii_MP2__.RAST.CDS.2069, Mycobacterium_tuberculosis_variant_pinnipedii_MP2__.RAST.CDS.2068, Mycobacterium_tuberculosis_variant_pinnipedii_MP2__.RAST.CDS.2073, Mycobacterium_tuberculosis_variant_pinnipedii_MP2__.RAST.CDS.2066, Mycobacterium_tuberculosis_variant_pinnipedii_MP2__.RAST.CDS.2070, Mycobacterium_tuberculosis_variant_pinnipedii_MP2__.RAST.CDS.2063, Mycobacterium_tuberculosis_variant_pinnipedii_MP2__.RAST.CDS.2072, Mycobacterium_tuberculosis_variant_pinnipedii_MP2__.RAST.CDS.2064, Mycobacterium_tuberculosis_variant_pinnipedii_MP2__.RAST.CDS.2067, Mycobacterium_tuberculosis_variant_pinnipedii_MP2__.RAST.CDS.2061, Mycobacterium_tuberculosis_variant_pinnipedii_MP2__.RAST.CDS.2074, Mycobacterium_tuberculosis_variant_pinnipedii_MP2__.RAST.CDS.2065, Mycobacterium_tuberculosis_variant_pinnipedii_MP2__.RAST.CDS.2071, Mycobacterium_tuberculosis_variant_pinnipedii_MP2__.RAST.CDS.2062, Mycobacterium_tuberculosis_variant_pinnipedii_MP2__.RAST.CDS.1241, Mycobacterium_tuberculosis_variant_pinnipedii_MP2__.RAST.CDS.1239, Mycobacterium_tuberculosis_variant_pinnipedii_MP2__.RAST.CDS.1873, Mycobacterium_tuberculosis_variant_pinnipedii_MP2__.RAST.CDS.1240, Mycobacterium_tuberculosis_variant_pinnipedii_MP2__.RAST.CDS.1242, Mycobacterium_tuberculosis_variant_pinnipedii_MP2__.RAST.CDS.2984, Mycobacterium_tuberculosis_variant_pinnipedii_MP2__.RAST.CDS.2985